Pathway: Tryptophan metabolism - Burkholderia anthina
KEGG pathway bann00380
Organism: Burkholderia anthina (Prokaryotes > Bacteria > Betaproteobacteria > Burkholderia)
Derived from the reference map by orthology, which does not show that the pathway is active here.
Only part of this genome's gene assignments is listed here.
Class: Metabolism > Amino acid metabolism

Tryptophan metabolism, tryptophan => kynurenine => 2-aminomuconate (module M00038, partly present):
(1) L-Tryptophan => L-Formylkynurenine. L-Tryptophan + Oxygen <=> L-Formylkynurenine (R00678, EC 1.13.11.11). Catalysed by tryptophan 2,3-dioxygenase: kynA (JFN94_13250).
(2) L-Formylkynurenine => L-Kynurenine. L-Formylkynurenine + H2O <=> Formate + L-Kynurenine (R01959, EC 3.5.1.9). Catalysed by arylformamidase: JFN94_08615; arylformamidase: kynB (JFN94_13240).
(3) L-Kynurenine => 3-Hydroxy-L-kynurenine. Reaction R01960.
(4) 3-Hydroxy-L-kynurenine => 3-Hydroxyanthranilate. 3-Hydroxy-L-kynurenine + H2O <=> 3-Hydroxyanthranilate + L-Alanine (R02668, EC 3.7.1.3). Catalysed by kynureninase: kynU (JFN94_13245).
(5) 3-Hydroxyanthranilate => 2-Amino-3-carboxymuconate semialdehyde. Reaction R02665.
(6) 2-Amino-3-carboxymuconate semialdehyde => 2-Aminomuconate semialdehyde. Reaction R04323.
(7) 2-Aminomuconate semialdehyde => 2-Aminomuconate. 2-Aminomuconate semialdehyde + NAD+ + H2O <=> 2-Aminomuconate + H+ + NADH (R03889, EC 1.2.1.32). Catalysed by aminomuconate-semialdehyde/2-hydroxymuconate-6-semialdehyde dehydrogenase: JFN94_19120.

Further reactions:
* 3-Hydroxyanthranilate => Cinnavalininate. 2 3-Hydroxyanthranilate + 4 Oxygen <=> Cinnavalininate + 2 Superoxide + 2 Hydrogen peroxide + 2 H+ (R02670, EC 1.11.1.21). Catalysed by catalase-peroxidase: katG (JFN94_03340).
* Indole-3-acetaldehyde => Indole-3-acetate. Indole-3-acetaldehyde + NAD+ + H2O <=> Indole-3-acetate + NADH + H+ (R02678, EC 1.2.1.3). Catalysed by aldehyde dehydrogenase (NAD+): JFN94_08895, JFN94_12445, JFN94_19945, JFN94_28570.
* (Indol-3-yl)acetamide => Indole-3-acetate. (Indol-3-yl)acetamide + H2O <=> Indole-3-acetate + Ammonia (R03096, EC 3.5.1.-). Catalysed by indoleacetamide hydrolase: iaaH (JFN94_18685).
* L-Formylkynurenine => Formylanthranilate. L-Formylkynurenine + H2O <=> Formylanthranilate + L-Alanine (R03936, EC 3.7.1.3). Catalysed by kynureninase: kynU.
* Formylanthranilate => Anthranilate. Formylanthranilate + H2O <=> Formate + Anthranilate (R00988, EC 3.5.1.9). Catalysed by arylformamidase: JFN94_08615; arylformamidase: kynB.
* L-Kynurenine => Anthranilate. L-Kynurenine + H2O <=> Anthranilate + L-Alanine (R00987, EC 3.7.1.3). Catalysed by kynureninase: kynU.
* 2-Oxoadipate => Glutaryl-CoA. 2-Oxoadipate + CoA + NAD+ <=> Glutaryl-CoA + CO2 + NADH + H+ (R01933, EC 1.2.1.-). Catalysed by dihydrolipoyl dehydrogenase: lpdA (JFN94_06080), lpdA (JFN94_07685), lpdA (JFN94_10855); 2-oxoglutarate dehydrogenase E2 component (dihydrolipoamide succinyltransferase): odhB (JFN94_07680).
* Glutaryl-CoA => Crotonoyl-CoA. Glutaryl-CoA + Electron-transferring flavoprotein <=> Crotonoyl-CoA + Reduced electron-transferring flavoprotein + CO2 (R02488, EC 1.3.8.6). Catalysed by glutaryl-CoA dehydrogenase: JFN94_03830, JFN94_18835.
* Crotonoyl-CoA => (S)-3-Hydroxybutanoyl-CoA. (S)-3-Hydroxybutanoyl-CoA <=> Crotonoyl-CoA + H2O (R03026, EC 4.2.1.17). Catalysed by enoyl-CoA hydratase: JFN94_02415.
* Acetoacetyl-CoA => Acetyl-CoA. 2 Acetyl-CoA <=> CoA + Acetoacetyl-CoA (R00238, EC 2.3.1.9). Catalysed by acetyl-CoA C-acetyltransferase: JFN94_09000, JFN94_09580, JFN94_14230, JFN94_25750, JFN94_25780.
* 5-Hydroxy-N-formylkynurenine => 5-Hydroxykynurenine. 5-Hydroxy-N-formylkynurenine + H2O <=> 5-Hydroxykynurenine + Formate (R04911, EC 3.5.1.9). Catalysed by arylformamidase: JFN94_08615; arylformamidase: kynB.
* 5-Hydroxyindoleacetaldehyde => 5-Hydroxyindoleacetate. 5-Hydroxyindoleacetaldehyde + NAD+ + H2O <=> 5-Hydroxyindoleacetate + H+ + NADH (R04903, EC 1.2.1.3). Catalysed by aldehyde dehydrogenase (NAD+): JFN94_08895, JFN94_12445, JFN94_19945, JFN94_28570.
